Triacylglycerol biosynthesis in Streptomyces lunaelactis

Class: Glycerolipid metabolism. Proteins placed by automatic annotation (unreviewed entries).

Member: diacylglycerol O-acyltransferase (EC 2.3.1.20). Genes: SLUN_34875 (A0A2R4TC02)
  an acyl-CoA + a 1,2-diacyl-sn-glycerol = a triacyl-sn-glycerol + CoA [RHEA:10868]
